trans-zeatin biosynthesis

Organism: Vitis vinifera
Source: GrapeCyc enzyme list, placed on PMN pathways by enzyme name (computationally predicted pathway/genome database)

Identifier: PWY-2681
Synonyms: trans-cytokinin biosynthesis; AMP-dependent cytokinin biosynthesis
Pathway class: Cytokinin Biosynthesis
Evidence in the reference record: computational

Summary (from the reference record of this pathway):
General Background Cytokinins play important physiological roles in plants, from promotion of cell division, to release of lateral buds from apical dominance or delay of senescence. Although their biological activity, signal transduction and metabolism have long been studied, much remains to be uncovered of their genetics and biosynthesis [PMID 11337393]. The natural cytokinins are adenine derivatives and can be classified by the configuration of their N6-side chain as either isoprenoid or aromatic cytokinins. The most prevalent cytokinins by far are those with an unsaturated isoprenoid side chain, and in particular those with a trans-hydroxylated N6-side chain, such as trans-zeatin and its derivatives. In terms of biological activity, it would seem that, at least in the plant Arabidopsis thaliana, two cytokinin species: trans-zeatin (tZ) and N6-dimethylallyladenine (iP), are considered to be active forms. By contrast, cis-zeatin (cZ) exhibits only low or no activity in this plant. It has been suggested that cis-zeatin might contribute to the synthesis of trans-zeatin through interconversion by a zeatin cis-trans-isomerase [PMID 12231873]. The biosynthesis of cis-zeatin is described in cis-zeatin biosynthesis. Multiple routes have been proposed for the biosynthesis of trans-zeatin. One pathway is described here. A second, tRNA pathway has been proposed based on the discovery that some tRNA molecules contain an isopentenyl adenosine (iPA) residue at the site adjacent to the anticodon [PMID 402938]. The modification is catalyzed by an enzyme that has been identified in various organisms including Escherichia coli [PMID 4346747], Saccharomyces cerevisiae [PMID 4311031], Lactobacillus acidophilus [PMID 809333], Homo sapiens [PMID 11111046] and Zea mays [PMID 342386]. About This Pathway The pathway thought to produce the majority of de novo cytokinins utilizes dimethylallyl diphosphate and AMP, ADP or ATP as substrates, and proceeds via the intermediate N6-(Δ2-isopentenyl)-adenosine 5'-monophosphate. The isopentenyl group of dimethylallyl diphosphate is transferred to the N6 of AMP, ADP or ATP, resulting in the production of N6-(Δ2-isopentenyl)-adenosine 5'-monophosphate, N6-(Δ2-isopentenyl)-adenosine 5'-diphosphate and N6-(Δ2-isopentenyl)-adenosine 5'-triphosphate, respectively. These reactions are catalyzed by a single enzyme, adenylate isopentenyltransferase. In Arabidopsis thaliana seven IPT genes have been identified [PMID 11313355, 11479373, 12734720]. It has been shown that an enzyme encoded by the LOG gene removes the phosphoribosyl group from N6-(Δ2-isopentenyl)-adenosine 5'-monophosphate, producing N6-dimethylallyladenine, which can be converted to the active trans-zeatin by a single hydroxylation reaction [PMID 17287810]. In addition, another hydroxylase in known to act on N6-(Δ2-isopentenyl)-adenosine 5'-monophosphate, N6-(Δ2-isopentenyl)-adenosine 5'-diphosphate and N6-(Δ2-isopentenyl)-adenosine 5'-triphosphate, converting them to trans-zeatin ribosides [PMID 15280363]. Following the removal of the phosphate groups from the di- and tri-phosphate forms, the product, trans-zeatin riboside monophosphate, is converted to the active form by the LOG-encoded phosphoribohydrolase [PMID 17287810]. Two possible sources exist for the prenyl group: the mevalonate pathway (MVA) and the methylerythritol phosphate pathway (MEP). In Arabidopsis thaliana, the plastidic MEP pathway is at the origin of the trans-zeatin species, whereas the cis-zeatin derivatives use the cytosolic MVA pathway [PMID 14726522].

Reactions in order:
1. H+ + prenyl diphosphate + ATP => N6-(Δ2-isopentenyl)-adenosine 5'-triphosphate + diphosphate (EC 2.5.1.112; RXN-4303)
   enzyme: dimethylallyl-diphosphate:ATP dimethylallyltransferase, encoded by Vitvi08g00965, Vitvi09g01036, Vitvi18g04754, Vitvi18g04755, Vitvi01g00298, Vitvi05g00421, Vitvi07g00154
2. N6-(Δ2-isopentenyl)-adenosine 5'-triphosphate + dioxygen + a reduced [NADPH-hemoprotein reductase] => trans-zeatin riboside triphosphate + an oxidized [NADPH-hemoprotein reductase] + H2O (EC 1.14.14; RXN-4304)
   enzyme: isopentenyladenosine-5'-triphosphate-hydroxylase, encoded by Vitvi19g04245, Vitvi16g01046, Vitvi14g01195
3. trans-zeatin riboside triphosphate + H2O => 2 H+ + trans-zeatin riboside diphosphate + phosphate (RXN-4310)
   no enzyme is linked to this step in the database
4. prenyl diphosphate + ADP => N6-(Δ2-isopentenyl)-adenosine 5'-diphosphate + diphosphate (EC 2.5.1.112; RXN-4305)
   enzyme: dimethylallyl-diphosphate:ADP dimethylallyltransferase, encoded by Vitvi08g00965, Vitvi09g01036, Vitvi18g04754, Vitvi18g04755, Vitvi01g00298, Vitvi05g00421, Vitvi07g00154
5. N6-(Δ2-isopentenyl)-adenosine 5'-diphosphate + dioxygen + a reduced [NADPH-hemoprotein reductase] => trans-zeatin riboside diphosphate + an oxidized [NADPH-hemoprotein reductase] + H2O (EC 1.14.14; RXN-4306)
   enzyme: isopentenyladenosine-5'-diphosphate-hydroxylase, encoded by Vitvi19g04245, Vitvi16g01046, Vitvi14g01195
6. trans-zeatin riboside diphosphate + H2O => H+ + trans-zeatin riboside monophosphate + phosphate (RXN-4312)
   no enzyme is linked to this step in the database
   follows step 3
7. prenyl diphosphate + AMP => N6-(Δ2-isopentenyl)-adenosine 5'-monophosphate + diphosphate (EC 2.5.1.27; RXN-4307)
   enzyme: dimethylallyl-diphosphate:AMP dimethylallyltransferase, encoded by Vitvi08g00965, Vitvi09g01036, Vitvi18g04754, Vitvi18g04755, Vitvi01g00298, Vitvi05g00421, Vitvi06g01415, Vitvi07g00154
8. N6-(Δ2-isopentenyl)-adenosine 5'-monophosphate + dioxygen + a reduced [NADPH-hemoprotein reductase] => trans-zeatin riboside monophosphate + an oxidized [NADPH-hemoprotein reductase] + H2O (EC 1.14.14; RXN-4308)
   enzyme: N6-(dimethylallyl)adenosine 5'-phosphate-hydroxylase, encoded by Vitvi19g04245, Vitvi16g01046, Vitvi14g01195
9. trans-zeatin riboside monophosphate + H2O => trans-zeatin + D-ribofuranose 5-phosphate (RXN-4314)
   enzyme: trans-zeatin riboside monophosphate phosphoribohydrolase, encoded by Vitvi12g04152, Vitvi18g01097, Vitvi08g01030, Vitvi08g01385, Vitvi08g01893, Vitvi04g00085, Vitvi14g02732, Vitvi14g04036, Vitvi13g01722, Vitvi06g00061, Vitvi06g00263, Vitvi15g00296, Vitvi03g00208, Vitvi18g00121
   follows step 6
10. N6-(Δ2-isopentenyl)-adenosine 5'-monophosphate + H2O => D-ribofuranose 5-phosphate + N6-dimethylallyladenine (EC 3.2.2; RXN-4313)
   no enzyme is linked to this step in the database
   follows step 7
11. N6-dimethylallyladenine + H2O + an oxidized electron carrier => trans-zeatin + a reduced two electron carrier (RXN-4317)
   no enzyme is linked to this step in the database

Genes (25): Vitvi08g00965, Vitvi09g01036, Vitvi18g04754, Vitvi18g04755, Vitvi01g00298, Vitvi05g00421, Vitvi07g00154, Vitvi19g04245, Vitvi16g01046, Vitvi14g01195, Vitvi06g01415, Vitvi12g04152, Vitvi18g01097, Vitvi08g01030, Vitvi08g01385, Vitvi08g01893, Vitvi04g00085, Vitvi14g02732, Vitvi14g04036, Vitvi13g01722, Vitvi06g00061, Vitvi06g00263, Vitvi15g00296, Vitvi03g00208, Vitvi18g00121
